LPS lipid A biosynthesis in Xenorhabdus ishibashii

Class: Bacterial outer membrane biogenesis. Proteins placed by automatic annotation (unreviewed entries).

Member: glucosamine-1-phosphate N-acetyltransferase (EC 2.3.1.157); UDP-N-acetylglucosamine diphosphorylase (EC 2.7.7.23). Genes: glmU (Xish_01653, A0A2D0KG97)
  alpha-D-glucosamine 1-phosphate + acetyl-CoA = N-acetyl-alpha-D-glucosamine 1-phosphate + CoA + H(+) [RHEA:13725]
  N-acetyl-alpha-D-glucosamine 1-phosphate + UTP + H(+) = UDP-N-acetyl-alpha-D-glucosamine + diphosphate [RHEA:13509]
